# Cell cycle organisation > cell cycle control > regulation > key regulator (RBR)

Organism: Carpinus fangiana
Source: MapMan bin assignment (PLAZA 5.0)

Genes assigned to this bin (1):
- Cfa010949

Identifier: 13.1.2.2
Parent bin: Cell cycle organisation > cell cycle control > regulation
